Pentose phosphate pathway in Methylophilus medardicus

Class: Carbohydrate degradation. Proteins placed by automatic annotation (unreviewed entries).

Sub-pathway: D-ribose 5-phosphate from D-ribulose 5-phosphate (non-oxidative stage)
Step 1 of 1: ribose-5-phosphate isomerase (EC 5.3.1.6). Genes: rpiA (FIU01_07965, A0A5B8CU79), rpiA (FIU01_11755, A0A5B8CVX4)
  aldehydo-D-ribose 5-phosphate = D-ribulose 5-phosphate [RHEA:14657]

Sub-pathway: D-glyceraldehyde 3-phosphate and beta-D-fructose 6-phosphate from D-ribose 5-phosphate and D-xylulose 5-phosphate (non-oxidative stage)
Step 2 of 3: transaldolase (EC 2.2.1.2). Genes: tal (FIU01_05880, A0A5B8CS12)
  D-sedoheptulose 7-phosphate + D-glyceraldehyde 3-phosphate = D-erythrose 4-phosphate + beta-D-fructose 6-phosphate [RHEA:17053]

Sub-pathway: D-ribulose 5-phosphate from D-glucose 6-phosphate (oxidative stage)
Step 1 of 3: glucose-6-phosphate dehydrogenase (NADP(+)) (EC 1.1.1.49); glucose-6-phosphate dehydrogenase [NAD(P)(+)] (EC 1.1.1.363). Genes: zwf (FIU01_04855, A0A5B8CRK9)
  D-glucose 6-phosphate + NADP(+) = 6-phospho-D-glucono-1,5-lactone + NADPH + H(+) [RHEA:15841]
Step 2 of 3: 6-phosphogluconolactonase (EC 3.1.1.31). Genes: pgl (FIU01_04865, A0A5B8CS20)
  6-phospho-D-glucono-1,5-lactone + H2O = 6-phospho-D-gluconate + H(+) [RHEA:12556]
Step 3 of 3: phosphogluconate dehydrogenase (NADP(+)-dependent, decarboxylating) (EC 1.1.1.44). Genes: gndA (FIU01_11565, A0A5B8CVZ7)
  6-phospho-D-gluconate + NADP(+) = D-ribulose 5-phosphate + CO2 + NADPH [RHEA:10116]

Not placed at a step:
Other members. Genes: gnd (FIU01_04860, A0A5B8CRW3)
